MapMan bin: Phytohormone action > auxin > transport
Species: Zea mays
Database: MapMan bin assignment (MapMan store resource 537)
Identifier: 11.2.4
Parent bin: Phytohormone action > auxin
Child terms with annotated genes: Phytohormone action > auxin > transport > polar auxin transport system (17); Phytohormone action > auxin > transport > auxin efflux transporter (PILS) (11); Phytohormone action > auxin > transport > auxin efflux transporter (ABCB19) (3)

Phytohormone action > auxin > transport > polar auxin transport system (17):
- LOC100125650 (barren inflorescence 2)
- LOC100191787 (uncharacterized LOC100191787)
- LOC100273056 (uncharacterized LOC100273056)
- LOC100273930 (uncharacterized LOC100273930)
- LOC100281763 (uncharacterized LOC100281763)
- LOC100285745 (uncharacterized LOC100285745)
- LOC100381964 (uncharacterized LOC100381964)
- LOC100383548 (uncharacterized LOC100383548)
- LOC103627718 (auxin efflux carrier component 1a)
- LOC103633920 (auxin transport protein BIG)
- LOC103636620 (uncharacterized LOC103636620)
- LOC103637824 (probable auxin efflux carrier component 1c)
- LOC103638021 (probable auxin efflux carrier component 3b)
- LOC103642846 (probable auxin efflux carrier component 5c)
- LOC103654258 (auxin efflux carrier component 1a)
- LOC109942375 (auxin efflux carrier component 2)
- Zm00001d016302

Phytohormone action > auxin > transport > auxin efflux transporter (PILS) (11):
LOC100281987, LOC103632939, LOC103642618, LOC103649399, LOC103651075, LOC103651851, Zm00001d007109, Zm00001d020488, Zm00001d021413, Zm00001d025364, Zm00001d032590

Phytohormone action > auxin > transport > auxin efflux transporter (ABCB19) (3):
LOC100383541, LOC103642112, LOC103645864
